Metabolic network seed_Seed198094_1 of Bacillus anthracis: one group of reactions.

- Galactitol transport via PEP:Pyr PTS (rxn05567): galactitol 1-phosphate [cytoplasm] + pyruvate [cytoplasm] <=> galactitol [extracellular region] + phosphoenolpyruvate [cytoplasm]. Genes: peg.3929 and peg.3930
- ATP phosphohydrolase (polar-amino-acid-importing) (rxn05155): ATP [cytoplasm] + L-glutamine [extracellular region] + H2O [cytoplasm] => ADP [cytoplasm] + H(+) [cytoplasm] + L-glutamine [cytoplasm] + phosphate [cytoplasm]. Genes: peg.340 or (peg.598 and peg.599 and peg.600 and peg.601)
- Na+ Glutamine symporter (rxn05216): Na(+) [extracellular region] + L-glutamine [extracellular region] <=> Na(+) [cytoplasm] + L-glutamine [cytoplasm]. Genes: peg.5551
- TRANS-RXNBWI-115637.ce.maizeexp.GLT_GLT (rxn05297): H(+) (translocated) [extracellular region] + L-glutamate [extracellular region] <=> H(+) (translocated) [cytoplasm] + L-glutamate [cytoplasm]. Genes: peg.1293 or peg.1334 or peg.1651
- TRANS-RXNBWI-115531.ce (rxn05578): H(+) (translocated) [extracellular region] + sn-glycerol 3-phosphate [extracellular region] <=> H(+) (translocated) [cytoplasm] + sn-glycerol 3-phosphate [cytoplasm]. Genes: peg.618
- Glycine betaine transport via ABC system (rxn05181): ATP [cytoplasm] + glycine betaine [extracellular region] + H2O [cytoplasm] => ADP [cytoplasm] + H(+) [cytoplasm] + glycine betaine [cytoplasm] + phosphate [cytoplasm]. Genes: (peg.2093 and peg.2094) or (peg.2562 and peg.2563 and peg.2564)
- Glycine betaine transport via proton symport, reversible (rxn05579): H(+) (translocated) [extracellular region] + glycine betaine [extracellular region] <=> H(+) (translocated) [cytoplasm] + glycine betaine [cytoplasm]. Genes: peg.5070 or peg.517
- RXN0-1683.ce.maizeexp.GLYCEROL_GLYCEROL (rxn05581): glycerol [extracellular region] <=> glycerol [cytoplasm]. Genes: peg.954
- hexanesulfonate transport via ABC system (rxn05585): 1-hexanesulfonic acid [extracellular region] + ATP [cytoplasm] + H2O [cytoplasm] => ADP [cytoplasm] + 1-hexanesulfonic acid [cytoplasm] + H(+) [cytoplasm] + phosphate [cytoplasm]. Genes: peg.2684 and peg.2685 and peg.2686
- Mercury (Hg+2) ABC transporter (rxn10343): ATP [cytoplasm] + Hg(2+) [cytoplasm] + H2O [cytoplasm] => ADP [cytoplasm] + Hg(2+) [extracellular region] + H(+) [cytoplasm] + phosphate [cytoplasm]. Genes: peg.382
- (K++H+)-ATPase (rxn10168): ATP [cytoplasm] + K(+) [extracellular region] + H2O [cytoplasm] => ADP [cytoplasm] + H(+) [cytoplasm] + K(+) [cytoplasm] + phosphate [cytoplasm]. Genes: peg.692 and peg.693 and peg.694
- hydrogenase (ubiquinone-8: 2 protons) (rxn10118): 2 H(+) (translocated) [cytoplasm] + H2 [cytoplasm] + ubiquinone-8 [cytoplasm] => 2 H(+) (translocated) [extracellular region] + ubiquinol-8 [cytoplasm]. Genes: peg.1780 or peg.5056 or peg.4669
- TRANS-RXNBWI-115637.ce.maizeexp.ILE_ILE (rxn05244): H(+) (translocated) [extracellular region] + L-isoleucine [extracellular region] <=> H(+) (translocated) [cytoplasm] + L-isoleucine [cytoplasm]. Genes: peg.1343 or peg.748 or peg.1891 or peg.2891 or peg.4423 or (peg.5462 and peg.5463) or peg.645
- Isethionate transport via ABC system (rxn05594): ATP [cytoplasm] + 2-hydroxyethane-1-sulfonate [extracellular region] + H2O [cytoplasm] => ADP [cytoplasm] + 2-hydroxyethane-1-sulfonate [cytoplasm] + H(+) [cytoplasm] + phosphate [cytoplasm]. Genes: peg.2684 and peg.2685 and peg.2686
- TRANS-RXNBWI-115525.ce.maizeexp.K+_K+ (rxn05596): H(+) (translocated) [extracellular region] + K(+) [cytoplasm] <=> H(+) (translocated) [cytoplasm] + K(+) [extracellular region]. Genes: peg.1217 or peg.3855
- TRANS-RXN-187.ce (rxn05206): K(+) [extracellular region] <=> K(+) [cytoplasm]. Genes: peg.2080 or peg.5300
- cysteate transport via ABC system (rxn05599): ATP [cytoplasm] + L-cysteate [extracellular region] + H2O [cytoplasm] => ADP [cytoplasm] + H(+) [cytoplasm] + L-cysteate [cytoplasm] + phosphate [cytoplasm]. Genes: peg.2684 and peg.2685 and peg.2686
- L-lactate reversible transport via proton symport (rxn05602): H(+) (translocated) [extracellular region] + (S)-lactate [extracellular region] <=> H(+) (translocated) [cytoplasm] + (S)-lactate [cytoplasm]. Genes: peg.1156 or peg.5060 or peg.570
- Na+/malate symporter (rxn05207): (S)-malate [extracellular region] + Na(+) [extracellular region] <=> (S)-malate [cytoplasm] + Na(+) [cytoplasm]. Genes: peg.540
- malate-H+/Na+-lactate antiporter (rxn05604): 2 H(+) (translocated) [extracellular region] + (S)-malate [extracellular region] + (S)-lactate [cytoplasm] + Na(+) [cytoplasm] <=> 2 H(+) (translocated) [cytoplasm] + (S)-malate [cytoplasm] + (S)-lactate [extracellular region] + Na(+) [extracellular region]. Genes: peg.540
- Maltose permease MAL31 (rxn05605): H(+) (translocated) [extracellular region] + (S)-malate [extracellular region] <=> H(+) (translocated) [cytoplasm] + (S)-malate [cytoplasm]. Genes: peg.5578
- D-methionine transport via ABC system (rxn05183): D-methionine [extracellular region] + ATP [cytoplasm] + H2O [cytoplasm] => ADP [cytoplasm] + D-methionine [cytoplasm] + H(+) [cytoplasm] + phosphate [cytoplasm]. Genes: (peg.165 and peg.166 and peg.167) or (peg.289 and peg.290 and peg.291) or (peg.4828 and peg.4829 and peg.4830 and peg.4831)
- L-methionine R-oxide transport via ABC system (rxn05614): ATP [cytoplasm] + L methionine R oxide [extracellular region] + H2O [cytoplasm] => ADP [cytoplasm] + H(+) [cytoplasm] + L methionine R oxide [cytoplasm] + phosphate [cytoplasm]. Genes: (peg.165 and peg.166 and peg.167) or (peg.289 and peg.290 and peg.291) or (peg.4828 and peg.4829 and peg.4830 and peg.4831)
- nonpolar-amino-acid-transporting ATPase (rxn05219): ATP [cytoplasm] + L-methionine [extracellular region] + H2O [cytoplasm] => ADP [cytoplasm] + H(+) [cytoplasm] + L-methionine [cytoplasm] + phosphate [cytoplasm]. Genes: (peg.165 and peg.166 and peg.167) or (peg.289 and peg.290 and peg.291) or (peg.4828 and peg.4829 and peg.4830 and peg.4831)
- ATP phosphohydrolase (Mg2+-importing) (rxn10571): ATP [cytoplasm] + Mg(2+) [extracellular region] + H2O [cytoplasm] => ADP [cytoplasm] + H(+) [cytoplasm] + Mg(2+) [cytoplasm] + phosphate [cytoplasm]
- TRANS-RXN-141.ce (rxn05616): Mg(2+) [extracellular region] => Mg(2+) [cytoplasm]. Genes: peg.3967
- ABC-type manganese permease complex (rxn05149): ATP [cytoplasm] + Mn(2+) [extracellular region] + H2O [cytoplasm] => ADP [cytoplasm] + H(+) [cytoplasm] + Mn(2+) [cytoplasm] + phosphate [cytoplasm]. Genes: peg.2927 and peg.2928 and peg.2929
- manganese transport in via proton symport (rxn05618): H(+) (translocated) [extracellular region] + Mn(2+) [extracellular region] => H(+) (translocated) [cytoplasm] + Mn(2+) [cytoplasm]. Genes: peg.1723
- ATP phosphohydrolase (molybdate-importing) (rxn05619): ATP [cytoplasm] + molybdate [extracellular region] + H2O [cytoplasm] => ADP [cytoplasm] + H(+) [cytoplasm] + molybdate [cytoplasm] + phosphate [cytoplasm]. Genes: peg.192 and peg.194 and peg.5319 and peg.5320
- methanesulfonate transport via ABC system (rxn05621): ATP [cytoplasm] + methanesulfonate [extracellular region] + H2O [cytoplasm] => ADP [cytoplasm] + methanesulfonate [cytoplasm] + H(+) [cytoplasm] + phosphate [cytoplasm]. Genes: peg.2684 and peg.2685 and peg.2686
- TRANS-RXNBWI-115525.ce.maizeexp.NA+_NA+ (rxn05209): H(+) (translocated) [extracellular region] + Na(+) [cytoplasm] <=> H(+) (translocated) [cytoplasm] + Na(+) [extracellular region]. Genes: peg.4893 or peg.1622 or peg.316 or peg.4005 or peg.4414 or peg.4615
- NADH dehydrogenase (ubiquinone-8 & 3.5 protons) (rxn10122): 7 H(+) (translocated) [extracellular region] + 2 ubiquinol-8 [cytoplasm] + 2 NAD(+) [cytoplasm] <=> 7 H(+) (translocated) [cytoplasm] + 2 NADH [cytoplasm] + 2 ubiquinone-8 [cytoplasm] + 2 H(+) [cytoplasm]. Genes: peg.5118 and peg.5119 and peg.5120 and peg.5121 and peg.5122 and peg.5123 and peg.5124 and peg.5125 and peg.5126 and peg.5127 and peg.5128
- TRANS-RXN-173.ce (rxn05466): NH4(+) [extracellular region] <=> NH4(+) [cytoplasm]. Genes: peg.5380
- NMN permease (rxn10181): beta-nicotinamide D-ribonucleotide [extracellular region] <=> beta-nicotinamide D-ribonucleotide [cytoplasm]. Genes: peg.190
- nitrite transport in via proton symport, reversible (rxn05625): H(+) (translocated) [extracellular region] + nitrite [extracellular region] <=> H(+) (translocated) [cytoplasm] + nitrite [cytoplasm]. Genes: peg.1215 or peg.1964
- nitrate transport in via proton symport (rxn05627): H(+) (translocated) [extracellular region] + nitrate [extracellular region] <=> H(+) (translocated) [cytoplasm] + nitrate [cytoplasm]. Genes: peg.1964
- TRANS-RXNAVI-26568.ce (rxn05468): O2 [extracellular region] <=> O2 [cytoplasm]
- phosphate-transporting ATPase (rxn05145): ADP [cytoplasm] + H(+) [cytoplasm] + 2 phosphate [cytoplasm] <=> ATP [cytoplasm] + phosphate [extracellular region] + H2O [cytoplasm]. Genes: (peg.4146 and peg.4147 and peg.4148 and peg.4149) or (peg.668 and peg.669 and peg.670)
- Inorganic phosphate transporter (rxn05312): H(+) (translocated) [cytoplasm] + phosphate [cytoplasm] => H(+) (translocated) [extracellular region] + phosphate [extracellular region]. Genes: peg.1354
- phosphate transport in/out via three Na+ symporter (rxn05313): 3 Na(+) [extracellular region] + phosphate [extracellular region] <=> 3 Na(+) [cytoplasm] + phosphate [cytoplasm]. Genes: peg.734
- Pantothenate sodium symporter (rxn10180): Na(+) [extracellular region] + (R)-pantothenate [extracellular region] <=> Na(+) [cytoplasm] + (R)-pantothenate [cytoplasm]. Genes: peg.3305
- Na+/Proline-L symporter (rxn05221): L-proline [extracellular region] + Na(+) [extracellular region] <=> L-proline [cytoplasm] + Na(+) [cytoplasm]. Genes: peg.1146
- putrescine transport via ABC system (rxn05163): putrescine [extracellular region] + ATP [cytoplasm] + H2O [cytoplasm] => ADP [cytoplasm] + putrescine [cytoplasm] + H(+) [cytoplasm] + phosphate [cytoplasm]. Genes: peg.1193 and peg.1194 and peg.1195 and peg.1196
- riboflavin transport in via proton symport (rxn05645): H(+) (translocated) [extracellular region] + riboflavin [extracellular region] <=> H(+) (translocated) [cytoplasm] + riboflavin [cytoplasm]. Genes: peg.1382
- D-ribose transport out via ABC system (rxn05644): D-ribose [cytoplasm] + ATP [cytoplasm] + H2O [cytoplasm] => ADP [cytoplasm] + D-ribose [extracellular region] + H(+) [cytoplasm] + phosphate [cytoplasm]. Genes: peg.622 and peg.623 and peg.624 and peg.625
- TRANS-RXNBWI-115637.ce.maizeexp.SER_SER (rxn05307): H(+) (translocated) [extracellular region] + L-serine [extracellular region] <=> H(+) (translocated) [cytoplasm] + L-serine [cytoplasm]. Genes: peg.3162 or peg.3023
- sulfate transport in via proton symport (rxn05651): H(+) (translocated) [extracellular region] + sulfate [extracellular region] <=> H(+) (translocated) [cytoplasm] + sulfate [cytoplasm]. Genes: peg.818 or peg.611
- spermidine transport via ABC system (rxn05175): spermidine [extracellular region] + ATP [cytoplasm] + H2O [cytoplasm] => ADP [cytoplasm] + spermidine [cytoplasm] + H(+) [cytoplasm] + phosphate [cytoplasm]. Genes: peg.1193 and peg.1194 and peg.1195 and peg.1196
- Transport of succinate, extracellular (rxn05654): H(+) (translocated) [extracellular region] + succinate [extracellular region] <=> H(+) (translocated) [cytoplasm] + succinate [cytoplasm]. Genes: peg.5578
- sulfoacetate transport via ABC system (rxn05656): ATP [cytoplasm] + sulfoacetate [extracellular region] + H2O [cytoplasm] => ADP [cytoplasm] + sulfoacetate [cytoplasm] + H(+) [cytoplasm] + phosphate [cytoplasm]. Genes: peg.2684 and peg.2685 and peg.2686
- ATP phosphohydrolase (taurine-importing) (rxn05172): ATP [cytoplasm] + taurine [extracellular region] + H2O [cytoplasm] => ADP [cytoplasm] + H(+) [cytoplasm] + taurine [cytoplasm] + phosphate [cytoplasm]. Genes: peg.2684 and peg.2685 and peg.2686
- Transport of thymidine, extracellular (rxn05200): H(+) (translocated) [extracellular region] + thymidine [extracellular region] <=> H(+) (translocated) [cytoplasm] + thymidine [cytoplasm]. Genes: peg.2752 or peg.1732
- nonpolar-amino-acid-transporting ATPase (rxn05168): L-valine [extracellular region] + ATP [cytoplasm] + H2O [cytoplasm] => ADP [cytoplasm] + L-valine [cytoplasm] + H(+) [cytoplasm] + phosphate [cytoplasm]. Genes: peg.1768 and peg.1770 and peg.1771 and peg.1772 and peg.1773
- TRANS-RXNBWI-115637.ce.maizeexp.VAL_VAL (rxn05669): H(+) (translocated) [extracellular region] + L-valine [extracellular region] <=> H(+) (translocated) [cytoplasm] + L-valine [cytoplasm]. Genes: peg.1343 or peg.748 or peg.1891 or peg.2891 or peg.4423 or (peg.5462 and peg.5463) or peg.645
- TRANS-RXN-206.ce (rxn05202): H(+) (translocated) [extracellular region] + xanthine [extracellular region] <=> H(+) (translocated) [cytoplasm] + xanthine [cytoplasm]. Genes: peg.1469
- ZN2t4 (rxn05315): H(+) (translocated) [extracellular region] + Zn(2+) [cytoplasm] + K(+) [extracellular region] <=> H(+) (translocated) [cytoplasm] + Zn(2+) [extracellular region] + K(+) [cytoplasm]. Genes: peg.1614
- zinc transport via ABC system (rxn05150): ATP [cytoplasm] + Zn(2+) [extracellular region] + H2O [cytoplasm] => ADP [cytoplasm] + Zn(2+) [cytoplasm] + H(+) [cytoplasm] + phosphate [cytoplasm]. Genes: peg.1865 and peg.4157 and peg.4158
- oligopeptide-transporting ATPase (rxn05543): ATP [cytoplasm] + L-alanyl-L-histidine [extracellular region] + H2O [cytoplasm] => ADP [cytoplasm] + L-alanyl-L-histidine [cytoplasm] + H(+) [cytoplasm] + phosphate [cytoplasm]. Genes: (peg.1095 and peg.1096 and peg.1097 and peg.1098 and peg.1099) or (peg.176 and peg.177) or peg.180 or peg.1871 or (peg.218 and peg.219) or (peg.4371 and peg.4372) or (peg.5350 and peg.614 and peg.616) or (peg.5360 and peg.5361 and peg.5362) or peg.845 or peg.848
- Butyro-betaine ABC transport (rxn05193): ATP [cytoplasm] + Butyro-betaine [extracellular region] + H2O [cytoplasm] => ADP [cytoplasm] + Butyro-betaine [cytoplasm] + H(+) [cytoplasm] + phosphate [cytoplasm]. Genes: (peg.2093 and peg.2094) or (peg.2562 and peg.2563 and peg.2564)
- Na+ lactate / malate H+ antiporter (rxn05208): H(+) (translocated) [extracellular region] + (S)-malate [extracellular region] + (R)-lactate [cytoplasm] + Na(+) [cytoplasm] <=> H(+) (translocated) [cytoplasm] + (S)-malate [cytoplasm] + (R)-lactate [extracellular region] + Na(+) [extracellular region]. Genes: peg.540
- Biotin ABC transporter (rxn05223): ATP [cytoplasm] + biotin [extracellular region] + H2O [cytoplasm] => ADP [cytoplasm] + biotin [cytoplasm] + H(+) [cytoplasm] + phosphate [cytoplasm]. Genes: peg.4764 or peg.3380
- glucose/mannose:H+ permease (rxn05225): H(+) (translocated) [extracellular region] + D-mannose [extracellular region] + D-glucose [cytoplasm] <=> H(+) (translocated) [cytoplasm] + D-mannose [cytoplasm] + D-glucose [extracellular region]. Genes: peg.3001
- arsenobetaine transport in via ABC system (rxn05504): ATP [cytoplasm] + Arsenobetaine [extracellular region] + H2O [cytoplasm] => ADP [cytoplasm] + H(+) [cytoplasm] + Arsenobetaine [cytoplasm] + phosphate [cytoplasm]. Genes: (peg.2093 and peg.2094) or (peg.2562 and peg.2563 and peg.2564)
- arsenobetaine transport in via proton symport (rxn05505): H(+) (translocated) [extracellular region] + Arsenobetaine [extracellular region] <=> H(+) (translocated) [cytoplasm] + Arsenobetaine [cytoplasm]. Genes: peg.5070 or peg.517
- Fructose transport via PEP:Pyr PTS (f6p generating) (rxn10175): beta-D-fructose 6-phosphate [cytoplasm] + pyruvate [cytoplasm] <=> D-fructose [extracellular region] + phosphoenolpyruvate [cytoplasm]. Genes: peg.3929 and peg.3930
- menauinol oxidase (7:2 protons) (rxn10046): 8 H(+) (translocated) [cytoplasm] + O2 [cytoplasm] + 2 menaquinol-7 [cytoplasm] => 8 H(+) (translocated) [extracellular region] + 2 menaquinone-7 [cytoplasm] + 2 H2O [cytoplasm]. Genes: peg.655 and peg.656 and peg.657 and peg.658
- Lead (Pb+2) ABC transporter (rxn10344): Pb(2+) [cytoplasm] + ATP [cytoplasm] + H2O [cytoplasm] => ADP [cytoplasm] + Pb(2+) [extracellular region] + H(+) [cytoplasm] + phosphate [cytoplasm]. Genes: peg.382
- Gly-Cys ABC transporters (rxn12848): ATP [cytoplasm] + Gly-Cys [extracellular region] + H2O [cytoplasm] => ADP [cytoplasm] + H(+) [cytoplasm] + Gly-Cys [cytoplasm] + phosphate [cytoplasm]. Genes: (peg.1095 and peg.1096 and peg.1097 and peg.1098 and peg.1099) or (peg.176 and peg.177) or peg.180 or peg.1871 or (peg.218 and peg.219) or (peg.4371 and peg.4372) or (peg.5350 and peg.614 and peg.616) or (peg.5360 and peg.5361 and peg.5362) or peg.845 or peg.848
- Gly-Try ABC transporters (rxn12851): ATP [cytoplasm] + Gly-Tyr [extracellular region] + H2O [cytoplasm] => ADP [cytoplasm] + H(+) [cytoplasm] + Gly-Tyr [cytoplasm] + phosphate [cytoplasm]. Genes: (peg.1095 and peg.1096 and peg.1097 and peg.1098 and peg.1099) or (peg.176 and peg.177) or peg.180 or peg.1871 or (peg.218 and peg.219) or (peg.4371 and peg.4372) or (peg.5350 and peg.614 and peg.616) or (peg.5360 and peg.5361 and peg.5362) or peg.845 or peg.848
- Thiamine transporter (rxn09657): H(+) (translocated) [extracellular region] + thiamine [extracellular region] => H(+) (translocated) [cytoplasm] + thiamine [cytoplasm]
- cytochrome-c reductase (menaquinol 7: 3 protons) (rxn10044): 3 H(+) (translocated) [extracellular region] + menaquinone-7 [cytoplasm] + 2 Cytochrome c2 [cytoplasm] <=> 3 H(+) (translocated) [cytoplasm] + 2 Cytochrome c3 [cytoplasm] + menaquinol-7 [cytoplasm]. Genes: peg.1422 and peg.1423 and peg.1424
- Crotono-betaine ABC transport (rxn05192): ATP [cytoplasm] + Crotono-betaine [extracellular region] + H2O [cytoplasm] => ADP [cytoplasm] + H(+) [cytoplasm] + Crotono-betaine [cytoplasm] + phosphate [cytoplasm]. Genes: (peg.2093 and peg.2094) or (peg.2562 and peg.2563 and peg.2564)
- Gly-Phe ABC transporters (rxn12850): ATP [cytoplasm] + Gly-Phe [extracellular region] + H2O [cytoplasm] => ADP [cytoplasm] + H(+) [cytoplasm] + Gly-Phe [cytoplasm] + phosphate [cytoplasm]. Genes: (peg.1095 and peg.1096 and peg.1097 and peg.1098 and peg.1099) or (peg.176 and peg.177) or peg.180 or peg.1871 or (peg.218 and peg.219) or (peg.4371 and peg.4372) or (peg.5350 and peg.614 and peg.616) or (peg.5360 and peg.5361 and peg.5362) or peg.845 or peg.848
- D-mannose transport via PEP:Pyr PTS (rxn05610): D-mannose [extracellular region] + phosphoenolpyruvate [cytoplasm] <=> alpha-D-mannose 6-phosphate [cytoplasm] + pyruvate [cytoplasm]. Genes: peg.3929 and peg.3930
- mannitol transport via PEP:Pyr PTS (rxn05617): D-mannitol 1-phosphate [cytoplasm] + pyruvate [cytoplasm] <=> D-mannitol [extracellular region] + phosphoenolpyruvate [cytoplasm]. Genes: peg.3929 and peg.3930
- MOPS transport via ABC system (rxn05620): ATP [cytoplasm] + 3-(N-morpholino)propanesulfonate [extracellular region] + H2O [cytoplasm] => ADP [cytoplasm] + H(+) [cytoplasm] + 3-(N-morpholino)propanesulfonate [cytoplasm] + phosphate [cytoplasm]. Genes: peg.2684 and peg.2685 and peg.2686
- (rxn10120): 2 H(+) (translocated) [extracellular region] + nitrite [cytoplasm] + ubiquinone-8 [cytoplasm] + H2O [cytoplasm] <=> 2 H(+) (translocated) [cytoplasm] + ubiquinol-8 [cytoplasm] + nitrate [cytoplasm]. Genes: peg.1951 and peg.1952 and peg.1953 and peg.1954
- TRANS-RXNBWI-115637.ce.maizeexp.PRO_PRO (rxn05638): H(+) (translocated) [extracellular region] + L-proline [extracellular region] <=> H(+) (translocated) [cytoplasm] + L-proline [cytoplasm]. Genes: peg.2779
- TRANS-RXNBWI-115362.ce.maizeexp.PRO_PRO (rxn10945): L-proline [extracellular region] <=> L-proline [cytoplasm]. Genes: peg.2779
- monosaccharide-transporting ATPase (rxn05160): D-ribose [extracellular region] + ATP [cytoplasm] + H2O [cytoplasm] => ADP [cytoplasm] + D-ribose [cytoplasm] + H(+) [cytoplasm] + phosphate [cytoplasm]. Genes: peg.622 and peg.623 and peg.624 and peg.625
- TRANS-RXN4LZ-7041.ce (rxn05667): urea [extracellular region] <=> urea [cytoplasm]
- cytochrome-c oxidase (H+/e- = 2) (rxn10043): 8 H(+) (translocated) [extracellular region] + 4 Cytochrome c3 [cytoplasm] + 2 H2O [cytoplasm] <=> 8 H(+) (translocated) [cytoplasm] + 4 Cytochrome c2 [cytoplasm] + O2 [cytoplasm]. Genes: peg.3817 and peg.3818 and peg.3819 and peg.3820
- oligopeptide-transporting ATPase (rxn05537): ATP [cytoplasm] + glycyl-L-aspartate [extracellular region] + H2O [cytoplasm] => ADP [cytoplasm] + glycyl-L-aspartate [cytoplasm] + H(+) [cytoplasm] + phosphate [cytoplasm]. Genes: (peg.1095 and peg.1096 and peg.1097 and peg.1098 and peg.1099) or (peg.176 and peg.177) or peg.180 or peg.1871 or (peg.218 and peg.219) or (peg.4371 and peg.4372) or (peg.5350 and peg.614 and peg.616) or (peg.5360 and peg.5361 and peg.5362) or peg.845 or peg.848
- coupling factors (F0, F1 and CF1) (rxn10042): 4 H(+) (translocated) [extracellular region] + ADP [cytoplasm] + H(+) [cytoplasm] + phosphate [cytoplasm] <=> 4 H(+) (translocated) [cytoplasm] + ATP [cytoplasm] + H2O [cytoplasm]. Genes: peg.3133 or peg.4643 or (peg.5132 and peg.5133 and peg.5134 and peg.5135 and peg.5136 and peg.5137 and peg.5138 and peg.5139 and peg.5140) or peg.893
- butanesulfonate transport via ABC system (rxn05512): ATP [cytoplasm] + butane-1-sulfonate [extracellular region] + H2O [cytoplasm] => ADP [cytoplasm] + H(+) [cytoplasm] + butane-1-sulfonate [cytoplasm] + phosphate [cytoplasm]. Genes: peg.2684 and peg.2685 and peg.2686
- oligopeptide-transporting ATPase (rxn05544): ATP [cytoplasm] + L-alanyl-L-leucine [extracellular region] + H2O [cytoplasm] => ADP [cytoplasm] + H(+) [cytoplasm] + L-alanyl-L-leucine [cytoplasm] + phosphate [cytoplasm]. Genes: (peg.1095 and peg.1096 and peg.1097 and peg.1098 and peg.1099) or (peg.176 and peg.177) or peg.180 or peg.1871 or (peg.218 and peg.219) or (peg.4371 and peg.4372) or (peg.5350 and peg.614 and peg.616) or (peg.5360 and peg.5361 and peg.5362) or peg.845 or peg.848

Group: transport reactions (part 1 of 2)
